Pathway: Integrin signaling - Dipodomys ordii (Ord's kangaroo rat)
KEGG pathway dord04518
Organism: Dipodomys ordii (Ord's kangaroo rat) (Eukaryotes > Animals > Mammals > Rodents)
Projected from a reference pathway through KEGG orthologs, so not all of it need apply to this organism.

[Interactions and regulation (reference wiring, genes placed by orthology)]
* Lamc3 group (Lamc3, Lamb4, Lama2, Lama1, Lama3, Lama5, Lama4, Lamb1, Lamb2, Lamb3, Lamc1, Lamc2) activates the complex of Itgb1 + Itga3.
* Vcam1 activates the complex of Itga9 + Itgb1.
* Fn1 activates the complex of Itgb1 + Itga5.
* Fn1 activates the complex of Itgav + Itgb1.
* Col1a2 group (Col1a2, Col1a1, Col2a1, Col4a4, Col4a3, Col4a1, Col4a2, Col4a6, Col4a5, Col6a3, Col6a6, Col6a1, Col6a2, Col9a2, Col9a3, Col9a1) activates the complex of Itgb1 + Itga1.
* Lamc3 group activates the complex of Itgb1 + Itga1.
* Col1a2 group activates the complex of Itga2 + Itgb1.
* Lamc3 group activates the complex of Itga2 + Itgb1.
* Chad activates the complex of Itga2 + Itgb1.
* Reln activates the complex of Itgb1 + Itga3.
* Thbs3 group (Thbs3, Thbs4, Thbs2, Comp, Thbs1) activates the complex of Itgb1 + Itga3.
* Lamc3 group activates the complex of Itgb1 + Itga6.
* Spp1 activates the complex of Itga9 + Itgb1.
* Tnn group (Tnn, Tnr, Tnc, Tnxb) activates the complex of Itga9 + Itgb1.
* Vcam1 activates the complex of Itgb1 + Itga4.
* Madcam1 activates the complex of Itgb1 + Itga4.
* Cdh1 activates the complex of Itgae + Itgb7.
* Icam1/Icam3/105998506 [ICAM2] activates the complex of Itgal + Itgb2/105993977 [ITGB2].
* C3 activates the complex of Itgam + Itgb2/105993977 [ITGB2].
* Icam1 activates the complex of Itgam + Itgb2/105993977 [ITGB2].
* Fga/Fgb/Fgg activates the complex of Itgam + Itgb2/105993977 [ITGB2].
* Fn1 activates the complex of Itga8 + Itgb1.
* Vtn activates the complex of Itga8 + Itgb1.
* Tnn group activates the complex of Itga8 + Itgb1.
* Fbn1 activates the complex of Itgb1 + Itga5.
* Dspp activates the complex of Itgb1 + Itga5.
* Spp1 activates the complex of Itgb1 + Itga5.
* Thbs3 group activates the complex of Itgb1 + Itga5.
* Spp1 activates the complex of Itgav + Itgb1.
* Vtn activates the complex of Itgav + Itgb1.
* Vtn activates the complex of Itgav + Itgb3.
* Fn1 activates the complex of Itgav + Itgb3.
* Vwf activates the complex of Itgav + Itgb3.
* Spp1 activates the complex of Itgav + Itgb3.
* Col1a2 group activates the complex of Itga10 + Itgb1.
* Col1a2 group activates the complex of Itga11 + Itgb1.
* Lamc3 group activates the complex of Itgb1 + Itga7.
* Lamc3 group activates the complex of Itga6 + Itgb4.
* Fn1 activates the complex of Itga4 + Itgb7.
* Fn1 activates the complex of Itgb1 + Itga4.
* Spp1 activates the complex of Itgb1 + Itga4.
* Thbs3 group activates the complex of Itgb1 + Itga4.
* Madcam1 activates the complex of Itga4 + Itgb7.
* Vcam1 activates the complex of Itga4 + Itgb7.
* C3 activates the complex of Itgax + Itgb2/105993977 [ITGB2].
* Icam1 activates the complex of Itgax + Itgb2/105993977 [ITGB2].
* Fga/Fgb/Fgg activates the complex of Itgax + Itgb2/105993977 [ITGB2].
* Icam3 activates the complex of Itgad + Itgb2/105993977 [ITGB2].
* Vcam1 activates the complex of Itgad + Itgb2/105993977 [ITGB2].
* Fga/Fgb/Fgg activates the complex of Itgad + Itgb2/105993977 [ITGB2].
* The complex of Npnt + Frem1/Frem2 + Fras1 activates the complex of Itga8 + Itgb1.
* Fn1 activates the complex of Itga2b + Itgb3.
* Vwf activates the complex of Itga2b + Itgb3.
* Thbs3 group activates the complex of Itga2b + Itgb3.
* Fga/Fgb/Fgg activates the complex of Itga2b + Itgb3.
* Thbs3 group activates the complex of Itgav + Itgb3.
* Vtn activates the complex of Itgav + 105987905 [ITGB5].
* Ibsp activates the complex of Itgav + 105987905 [ITGB5].
* Spp1 activates the complex of Itgav + 105987905 [ITGB5].
* Dmp1 activates the complex of Itgav + Itgb3.
* Fga/Fgb/Fgg activates the complex of Itgav + Itgb3.
* Tgfb1 activates the complex of Itgav + 105987905 [ITGB5].
* Spp1 activates the complex of Itga4 + Itgb7.
* Fn1 activates the complex of Itgad + Itgb2/105993977 [ITGB2].
* Vtn activates the complex of Itga2b + Itgb3.
* Fn1 activates the complex of Itgb6 + Itgav.
* Tnn group activates the complex of Itgb6 + Itgav.
* Fn1 activates the complex of Itgb8 + Itgav.
* Dspp activates the complex of Itgb6 + Itgav.
* Tgfb1 activates the complex of Itgb6 + Itgav.
* Tgfb1 activates the complex of Itgb8 + Itgav.
* Chad group (Lamc3, Chad, Col1a2, Col1a1, Col2a1, Col4a4, Col4a3, Col4a1, Col4a2, Col4a6, Col4a5, Col6a3, Col6a6, Col6a1, Col6a2, Col9a2, Col9a3, Col9a1, Thbs3, Thbs4, Thbs2, Comp, Frem1, Frem2, Dmp1, Dspp, Fbn1, Fga, Fgb, Fgg, Lamb4, Fn1, Npnt, Lama2, Lama1, Tnn, Tnr, Tnc, Tnxb, Ibsp, Icam1, Icam3, Lama3, Lama5, Lama4, Lamb1, Lamb2, Lamb3, Lamc1, Lamc2, Reln, Spp1, Tgfb1, Thbs1, C3, Vcam1, Vtn, Vwf, Fras1, Madcam1, Cdh1, 105998506 [ICAM2]) activates the complex of Itgb1 group (Itgb1, Itgb2, Itgb3, Itgb4, Itgb6, Itgb7, Itgb8, 105993977 [ITGB2], 105987905 [ITGB5]) + Itga11 group (Itga11, Itga6, Itga1, Itga2, Itga2b, Itga3, Itga4, Itga5, Itga7, Itga9, Itgad, Itgae, Itgal, Itgam, Itgav, Itgax, Itga10, Itga8).
* The complex of Itgb1 group + Itga11 group activates Flna/Flnb, Tln2/Tln1, Vcl, Pxn, Actn1/Actn4, Fermt2/Fermt1/Fermt3, the complex of Parva/Parvg/Parvb + Lims2/Lims1 + Ilk, Ptk2 and Src.
* Pxn activates Actb/Actg1.
* Vcl activates Actb/Actg1.
* Tln2/Tln1 activates Actb/Actg1.
* Flna/Flnb activates Actb/Actg1.
* The complex of Parva/Parvg/Parvb + Lims2/Lims1 + Ilk activates Actb/Actg1 and Arhgef6.
* Arhgef6 activates Rac1/Rac2/Rac3 and Cdc42.
* Cdc42 indirectly activates Actb/Actg1.
* Rac1/Rac2/Rac3 indirectly activates Actb/Actg1.
* Actn1/Actn4 activates Actb/Actg1.
* Src activates Pik3r1 group (Pik3r1, Pik3r3, Pik3cd, Pik3cb, Pik3ca, 106000559 [PIK3CA_B_D]).
* Pik3r1 group indirectly activates Akt1/Akt3/Akt2.
* Akt1/Akt3/Akt2 activates Mtor by phosphorylation.
* Ptk2 activates Pik3r1 group.
* Ilk inhibits Gsk3b by phosphorylation.
* Ilk activates Akt1/Akt3/Akt2 by phosphorylation.
* Egf group (Egf, Vegfc, Vegfd, Hgf, Igf1, Pdgfa, Pdgfb, Pgf, Pdgfd, Pdgfc, Vegfb, 105987731 [VEGFA], 105987800 [VEGFA]) activates Egfr group (Egfr, Erbb2, Flt1, Flt4, Igf1r, Kdr, Met, Pdgfra, Pdgfrb, 105999329 [FLT1]).
* Egfr group binds Nck2.
* Nck2 binds Lims2/Lims1.

[Genes]
* Pik3cd (105999080): phosphatidylinositol 4,5-bisphosphate 3-kinase catalytic subunit delta isoform isoform X1 [K00922; EC 2.7.1.153]
* Pik3cb (105999614): phosphatidylinositol 4,5-bisphosphate 3-kinase catalytic subunit beta isoform [K00922; EC 2.7.1.153]
* 106000559: phosphatidylinositol 4,5-bisphosphate 3-kinase catalytic subunit delta isoform-like isoform X1 [K00922; EC 2.7.1.153]
* Pik3ca (106001473): phosphatidylinositol 4,5-bisphosphate 3-kinase catalytic subunit alpha isoform isoform X1 [K00922; EC 2.7.1.153]
* Pik3r1 (105985370): phosphatidylinositol 3-kinase regulatory subunit alpha isoform X1 [K02649]
* Pik3r3 (105986178): phosphatidylinositol 3-kinase regulatory subunit gamma [K02649]
* Gsk3b (105987982): glycogen synthase kinase-3 beta isoform X1 [K03083; EC 2.7.11.26]
* Vwf (105991038): von Willebrand factor [K03900]
* Fga (105995857): fibrinogen alpha chain [K03903]
* Fgb (105995829): fibrinogen beta chain [K03904]
* Fgg (105995881): fibrinogen gamma chain [K03905]
* C3 (105990428): complement C3 [K03990]
* Egf (105991200): pro-epidermal growth factor [K04357]
* Pdgfa (105990925): platelet-derived growth factor subunit A isoform X1 [K04359]
* Egfr (106000675): epidermal growth factor receptor [K04361; EC 2.7.10.1]
* Pdgfra (105980318): platelet-derived growth factor receptor alpha isoform X1 [K04363; EC 2.7.10.1]
* Rac1 (105990882): ras-related C3 botulinum toxin substrate 1 [K04392]
* Cdc42 (105997928): cell division control protein 42 homolog [K04393]
* Flna (106000147): filamin-A isoform X1 [K04437]
* Akt1 (105983045): RAC-alpha serine/threonine-protein kinase [K04456; EC 2.7.11.1]
* Akt3 (105986533): RAC-gamma serine/threonine-protein kinase isoform X1 [K04456; EC 2.7.11.1]
* Akt2 (105998099): RAC-beta serine/threonine-protein kinase [K04456; EC 2.7.11.1]
* Ccnd1 (105989065): G1/S-specific cyclin-D1 [K04503]
* Thbs3 (105984769): thrombospondin-3 [K04659]
* Thbs4 (105985336): thrombospondin-4 [K04659]
* Thbs2 (105991784): thrombospondin-2 [K04659]
* Comp (105994691): cartilage oligomeric matrix protein [K04659]
* Erbb2 (106003227): receptor tyrosine-protein kinase erbB-2 [K05083; EC 2.7.10.1]
* Igf1r (105982453): insulin-like growth factor 1 receptor [K05087; EC 2.7.10.1]
* Pdgfrb (105992616): platelet-derived growth factor receptor beta [K05089; EC 2.7.10.1]
* Flt1 (105993915): vascular endothelial growth factor receptor 1 isoform X1 [K05096; EC 2.7.10.1]
* 105999329: vascular endothelial growth factor receptor kdr-like [K05096; EC 2.7.10.1]
* Flt4 (105996799): vascular endothelial growth factor receptor 3 [K05097; EC 2.7.10.1]
* Kdr (105980311): vascular endothelial growth factor receptor 2 [K05098; EC 2.7.10.1]
* Met (105988408): hepatocyte growth factor receptor [K05099; EC 2.7.10.1]
* 105987731: vascular endothelial growth factor A [K05448]
* 105987800: vascular endothelial growth factor A [K05448]
* Vegfc (105991790): vascular endothelial growth factor C [K05449]
* Vegfd (105997656): vascular endothelial growth factor D [K05449]
* Pdgfd (105980590): platelet-derived growth factor D [K05450]
* Pdgfc (105995943): platelet-derived growth factor C [K05450]
* Igf1 (105988510): insulin-like growth factor I isoform X1 [K05459]
* Hgf (105992969): hepatocyte growth factor isoform X1 [K05460]
* Lamc1 (105985100): laminin subunit gamma-1 [K05635]
* Lamb1 (105999662): laminin subunit beta-1 [K05636]
* Lama2 (105993504): laminin subunit alpha-2 [K05637]
* Lama1 (105993774): laminin subunit alpha-1 [K05637]
* Cdh1 (105982885): cadherin 1, type 1, E-cadherin [K05689]
* Actb (105990935): actin, cytoplasmic 1 [K05692]
* Actg1 (105998427): actin, cytoplasmic 2 [K05692]
* Actn1 (105983709): actinin alpha 1/4 [K05699]
* Actn4 (105993064): actinin alpha 1/4 [K05699]
* Vcl (105992664): vinculin isoform X1 [K05700]
* Src (105981781): proto-oncogene tyrosine-protein kinase Src [K05704; EC 2.7.10.2]
* Fn1 (105986628): fibronectin [K05717]
* Itgal (105982178): integrin alpha L [K05718]
* Itgb1 (105980489): integrin beta-1 [K05719]
* Ptk2 (105992308): focal adhesion kinase 1 [K05725; EC 2.7.10.2]
* Arhgef6 (105987000): Rho guanine nucleotide exchange factor 6 [K05729]
* Pxn (105984286): paxillin [K05760]
* Col1a2 (105992946): collagen alpha-2(I) chain [K06236]
* Col1a1 (106003243): collagen alpha-1(I) chain [K06236]
* Col4a4 (105981156): collagen alpha-4(IV) chain [K06237]
* Col4a3 (105988294): collagen alpha-3(IV) chain [K06237]
* Col4a1 (105990435): collagen alpha-1(IV) chain [K06237]
* Col4a2 (105990449): collagen alpha-2(IV) chain [K06237]
* Col4a6 (105992792): collagen alpha-6(IV) chain [K06237]
* Col4a5 (105992808): collagen alpha-5(IV) chain isoform X1 [K06237]
* Col6a3 (105982266): collagen alpha-3(VI) chain [K06238]
* Col6a6 (105994602): collagen alpha-6(VI) chain [K06238]
* Col6a1 (105998236): collagen alpha-1(VI) chain [K06238]
* Col6a2 (105998254): collagen alpha-2(VI) chain isoform X1 [K06238]
* Lama3 (105984588): laminin subunit alpha-3 [K06240]
* Lama5 (105996303): laminin subunit alpha-5 [K06240]
* Lama4 (105998190): laminin subunit alpha-4 [K06241]
* Lamb2 (105994608): laminin subunit beta-2 [K06243]
* Lamb3 (105984877): laminin subunit beta-3 [K06244]
* Lamb4 (105999643): laminin subunit beta-4 [K06245]
* Lamc2 (105985099): laminin subunit gamma-2 [K06246]
* Lamc3 (105989328): laminin subunit gamma-3 [K06247]
* Chad (105980081): chondroadherin [K06248]
* Reln (105999651): reelin [K06249; EC 3.4.21.-]
* Spp1 (105995904): secreted phosphoprotein 1 [K06250]
* Vtn (105985725): vitronectin [K06251]
* Tnn (105985114): tenascin-N [K06252]
* Tnr (105985189): tenascin-R [K06252]
* Tnc (105996131): tenascin [K06252]
* Tnxb (105999822): tenascin-X [K06252]
* Ibsp (105995924): integrin binding sialoprotein [K06253]
* Tln2 (105980943): talin-2 [K06271]
* Tln1 (105993370): talin-1 isoform X1 [K06271]
* Ilk (106000378): integrin-linked protein kinase isoform X1 [K06272; EC 2.7.11.1]
* Parva (105994994): parvin [K06275]
* Parvg (106000197): parvin [K06275]
* Parvb (106000198): parvin [K06275]
* Itgam (105982150): integrin alpha M [K06461]
* Itgax (105982138): integrin alpha X [K06462]
* 105993977: integrin beta 2 [K06464]
* Itgb2 (105998230): integrin beta 2 [K06464]
* Itga2b (105997503): integrin alpha-IIb [K06476]
* Itga1 (105987296): integrin alpha-1 [K06480]
* Itga2 (105987295): integrin alpha-2 [K06481]
* Itga3 (106003202): integrin alpha-3 [K06482]
* Itga4 (105995125): integrin alpha-4 [K06483]
* Itga5 (105997953): integrin alpha-5 [K06484]
* Itga6 (105994005): integrin alpha-6 [K06485]
* Icam3 (105999071): intercellular adhesion molecule 3 [K06486]
* Itgav (105995249): integrin alpha-V [K06487]
* Icam1 (105999070): intercellular adhesion molecule 1 [K06490]
* Itgb3 (105998521): integrin beta-3 [K06493]
* 105998506: intercellular adhesion molecule 2 [K06523]
* Itgae (105983324): integrin alpha E [K06524]
* Itgb4 (105980088): integrin beta-4 isoform X1 [K06525]
* Vcam1 (105997115): vascular cell adhesion protein 1 [K06527]
* Itga7 (105987121): integrin alpha-7 [K06583]
* Itga8 (105984520): integrin alpha-8 [K06584]
* Itga9 (105996293): integrin alpha-9 [K06585]
* Itga10 (105987066): integrin alpha-10 [K06586]
* Itga11 (105982338): integrin alpha-11 [K06587]
* 105987905: integrin beta 5 [K06588]
* Itgb6 (105996530): integrin beta-6 isoform X1 [K06589]
* Itgb7 (105997942): integrin beta-7 [K06590]
* Itgb8 (105991352): integrin beta-8 [K06591]
* Itgad (105981840): integrin alpha D [K06594]
* Madcam1 (105990388): mucosal vascular addressin cell adhesion molecule 1 [K06779]
* Npnt (105991211): nephronectin [K06824]
* Fbn1 (105981112): fibrillin-1 [K06825]
* Mtor (105997410): serine/threonine-protein kinase mTOR [K07203; EC 2.7.11.1]
* Rac2 (105992088): ras-related C3 botulinum toxin substrate 2 [K07860]
* Rac3 (105998414): ras-related C3 botulinum toxin substrate 3 [K07861]
* Col9a2 (105986071): collagen alpha-2(IX) chain [K08131]
* Col9a3 (105996309): collagen alpha-3(IX) chain [K08131]
* Col9a1 (106001588): collagen alpha-1(IX) chain [K08131]
* Ccnd2 (105991130): G1/S-specific cyclin-D2 [K10151]
* Ccnd3 (105987818): G1/S-specific cyclin-D3 isoform X1 [K10152]
* Tgfb1 (106000874): transforming growth factor beta-1 [K13375]
* Thbs1 (105981135): thrombospondin-1 [K16857]
* Vegfb (105989099): vascular endothelial growth factor B [K16858]
* Pgf (105984248): placenta growth factor isoform X1 [K16859]
* Fermt1 (105981742): kindlin 1 [K17082]
* Fermt2 (105982654): kindlin 2 [K17083]
* Fermt3 (105989255): kindlin 3 [K17084]
* Pdgfb (105992028): platelet-derived growth factor subunit B [K17386]
* Col2a1 (105987546): collagen type II alpha [K19719]
* Nck2 (105999622): NCK adaptor protein 2 [K19862]
* Dmp1 (105995915): dentin matrix acidic phosphoprotein 1 [K23328]
* Lims2 (105995169): LIM and senescent cell antigen-like-containing domain protein 1/2 [K23354]
* Lims1 (105999294): LIM and senescent cell antigen-like-containing domain protein 1/2 [K23354]
* Fras1 (105988473): extracelluar matrix protein FRAS1 [K23379]
* Frem1 (105988964): FRAS1-related extracelluar matrix protein 1/2 [K23380]
* Frem2 (105997160): FRAS1-related extracelluar matrix protein 1/2 [K23380]
* Dspp (105995901): dentin sialophosphoprotein [K23573]
* Flnb (105981360): filamin-B [K27392]
